# Nitrogen metabolism - Paracoccus seriniphilus
KEGG pathway psew00910
Organism: Paracoccus seriniphilus (Prokaryotes > Bacteria > Alphaproteobacteria > Paracoccus)
Genes are placed on KEGG's reference pathway by orthology. The organism may not use every step.
Class: Metabolism > Energy metabolism

The biological process of the nitrogen cycle is a complex interplay among different microorganisms catalyzing different reactions, where nitrogen is found in various oxidation states ranging from +5 in nitrate to -3 in ammonia. The core nitrogen cycle involves four reduction pathways and two oxidation pathways. Nitrogen fixation is the process of reducing atmospheric molecular nitrogen to ammonia, a biologically useful reduced form incorporated into amino acids and other vital compounds. The ability of fixing atmospheric nitrogen by the nitrogenase enzyme complex is present in restricted prokaryotes (diazotrophs). The other reduction pathways are assimilatory nitrate reduction and dissimilatory nitrate reduction both for conversion to ammonia, and denitrification. Denitrification is a respiration in which nitrate or nitrite is reduced as a terminal electron acceptor under low oxygen or anoxic conditions, producing gaseous nitrogen compounds (N2, NO and N2O) to the atmosphere. The two oxidation pathways are nitrification and anaerobic ammonium oxidation (anammox). Nitrification is the oxidation of ammonia (NH3) with oxygen into nitrite followed by the oxidation of nitrite into nitrate. The first step is performed by ammonia-oxidizing microorganisms (e.g., Nitrosomonas and Nitrosococcus) and the second step by nitrite-oxidizing microorganisms (e.g., Nitrobacter). Anammox is a biochemical process of oxidizing ammonium (NH4+) into dinitrogen gas (N2) using nitrite as an electron acceptor. It occurs in the anammoxosome, a membrane bound compartment inside the cytoplasm, of anammox bacteria (e.g., Planctomycetes).

[Assimilatory nitrate reduction, nitrate => ammonia (module M00531, complete in this genome)]
1. Nitrate <=> Nitrite. Nitrite + Acceptor + H2O <=> Nitrate + Reduced acceptor (R00798, EC 1.7.99.-). Catalysed by nitrate reductase / nitrite oxidoreductase, alpha subunit: JHW44_16500; nitrate reductase / nitrite oxidoreductase, beta subunit: narH (JHW44_16495); assimilatory nitrate reductase catalytic subunit: JHW44_07285; nitrate reductase gamma subunit: narI (JHW44_16485).
2. Nitrite => Ammonia. Ammonia + 3 NAD+ + 2 H2O <=> Nitrite + 3 NADH + 3 H+ (R00787, EC 1.7.1.4). Catalysed by nitrite reductase [NAD(P)H] small subunit: nirD (JHW44_07290); nitrite reductase [NAD(P)H] large subunit: JHW44_07295. Alternatively: Ammonia + 3 NADP+ + 2 H2O <=> Nitrite + 3 NADPH + 3 H+ (R00789, EC 1.7.1.4). Catalysed by nitrite reductase [NAD(P)H] small subunit: nirD; nitrite reductase [NAD(P)H] large subunit: JHW44_07295.

[Further reactions]
- Nitrate => Nitrite. Nitrate + Hydroquinone <=> Nitrite + Quinone + H2O (R09497, EC 1.7.5.1). Catalysed by nitrate reductase / nitrite oxidoreductase, alpha subunit: JHW44_16500; nitrate reductase / nitrite oxidoreductase, beta subunit: narH; nitrate reductase gamma subunit: narI.
- Ammonia => L-Glutamine. ATP + L-Glutamate + Ammonia <=> ADP + Orthophosphate + L-Glutamine (R00253, EC 6.3.1.2). Catalysed by glutamine synthetase: JHW44_03300, glnA (JHW44_05695), JHW44_08260, JHW44_13695.
- L-Glutamate <=> Ammonia. L-Glutamate + NAD+ + H2O <=> 2-Oxoglutarate + Ammonia + NADH + H+ (R00243, EC 1.4.1.3). Catalysed by glutamate dehydrogenase (NAD(P)+): JHW44_02240.
- L-Glutamate <=> Ammonia. L-Glutamate + NADP+ + H2O <=> 2-Oxoglutarate + Ammonia + NADPH + H+ (R00248, EC 1.4.1.13, 1.4.1.3, 1.4.1.4). Catalysed by glutamate dehydrogenase (NAD(P)+): JHW44_02240; glutamate dehydrogenase (NADP+): gdhA (JHW44_14720); glutamate synthase (NADPH) large chain: gltB (JHW44_12790); glutamate synthase (NADPH) small chain: JHW44_12780.
- L-Glutamine => L-Glutamate. 2 L-Glutamate + NADP+ <=> L-Glutamine + 2-Oxoglutarate + NADPH + H+ (R00114, EC 1.4.1.13). Catalysed by glutamate synthase (NADPH) large chain: gltB; glutamate synthase (NADPH) small chain: JHW44_12780.
- CO2 => HCO3-. HCO3- + H+ <=> CO2 + H2O (R10092, EC 4.2.1.1). Catalysed by carbonic anhydrase: JHW44_00635.
- 2-Nitropropane => Nitrite. Ethylnitronate + Oxygen + Reduced FMN <=> Acetaldehyde + Nitrite + FMN + H2O (R00025, EC 1.13.12.16). Catalysed by nitronate monooxygenase: JHW44_01715, JHW44_13950.
- Formamide => Ammonia + Formate. Formamide + H2O <=> Formate + Ammonia (R00524, EC 3.5.1.49). Catalysed by formamidase: JHW44_15470.

[Other genes on the map]
- JHW44_07300: ATP-binding cassette domain-containing protein [K15578; EC 7.3.2.4]
- JHW44_07305: ABC transporter permease [K15577]
- JHW44_07310: ABC transporter substrate-binding protein [K15576]
- JHW44_16505: MFS transporter [K02575]

[Compounds on the reference map, across all species]
Oxygen; CO2; Ammonia; L-Glutamate; Formate; L-Glutamine; Nitrite; Carbamoyl phosphate; Hydroxylamine; Nitrate; HCO3-; Formamide; Nitric oxide; Nitrogen; Nitrile; Nitrous oxide; Cyanate; Carbamate; Hydrazine; Nitroalkane

[Modules complete in this genome]
- Assimilatory nitrate reduction, nitrate => ammonia (M00531)

[Related pathways]
- Arginine biosynthesis; Alanine, aspartate and glutamate metabolism; Cyanoamino acid metabolism; Glyoxylate and dicarboxylate metabolism; Methane metabolism; Other carbon fixation pathways
